Pathway: Fatty acid biosynthesis - Pseudomonas xanthosomatis
KEGG pathway pxa00061
Organism: Pseudomonas xanthosomatis (Prokaryotes > Bacteria > other Gammaproteobacteria > Pseudomonas)
Genes are placed on KEGG's reference pathway by orthology. The organism may not use every step.
Class: Metabolism > Lipid metabolism

Fatty acid biosynthesis, elongation (module M00083, complete in this genome):
1) Acetyl-[acyl-carrier protein] + Malonyl-[acyl-carrier protein] => Acetoacetyl-[acp]. Acetyl-[acyl-carrier protein] + Malonyl-[acyl-carrier protein] <=> Acetoacetyl-[acp] + CO2 + Acyl-carrier protein (R04355, EC 2.3.1.179, 2.3.1.41). Catalysed by 3-oxoacyl-[acyl-carrier-protein] synthase I: fabB (KSS93_20710); 3-oxoacyl-[acyl-carrier-protein] synthase II: fabF (KSS93_11155).
2) Acetoacetyl-[acp] <=> (3R)-3-Hydroxybutanoyl-[acyl-carrier protein]. (3R)-3-Hydroxybutanoyl-[acyl-carrier protein] + NADP+ <=> Acetoacetyl-[acp] + NADPH + H+ (R04533, EC 1.1.1.100). Catalysed by 3-oxoacyl-[acyl-carrier protein] reductase: KSS93_10795, fabG (KSS93_11145), KSS93_26260.
3) (3R)-3-Hydroxybutanoyl-[acyl-carrier protein] <=> But-2-enoyl-[acyl-carrier protein]. (3R)-3-Hydroxybutanoyl-[acyl-carrier protein] <=> But-2-enoyl-[acyl-carrier protein] + H2O (R04428, EC 4.2.1.59). Catalysed by 3-hydroxyacyl-[acyl-carrier protein] dehydratase / trans-2-decenoyl-[acyl-carrier protein] isomerase: fabA (KSS93_20705); 3-hydroxyacyl-[acyl-carrier-protein] dehydratase: fabZ (KSS93_23450).
4) But-2-enoyl-[acyl-carrier protein] <=> Butyryl-[acp]. Butyryl-[acp] + NAD+ <=> But-2-enoyl-[acyl-carrier protein] + NADH + H+ (R04429, EC 1.3.1.9). Catalysed by enoyl-[acyl-carrier protein] reductase / trans-2-enoyl-CoA reductase (NAD+): KSS93_07465.
5) Butyryl-[acp] + Malonyl-[acyl-carrier protein] => 3-Oxohexanoyl-[acp]. Butyryl-[acp] + Malonyl-[acyl-carrier protein] <=> 3-Oxohexanoyl-[acp] + CO2 + Acyl-carrier protein (R04952, EC 2.3.1.179, 2.3.1.41). Catalysed by 3-oxoacyl-[acyl-carrier-protein] synthase I: fabB; 3-oxoacyl-[acyl-carrier-protein] synthase II: fabF.
6) 3-Oxohexanoyl-[acp] <=> (3R)-3-Hydroxyhexanoyl-[acyl-carrier protein]. (3R)-3-Hydroxyhexanoyl-[acyl-carrier protein] + NADP+ <=> 3-Oxohexanoyl-[acp] + NADPH + H+ (R04953, EC 1.1.1.100). Catalysed by 3-oxoacyl-[acyl-carrier protein] reductase: KSS93_10795, fabG, KSS93_26260.
7) (3R)-3-Hydroxyhexanoyl-[acyl-carrier protein] <=> trans-Hex-2-enoyl-[acp]. (3R)-3-Hydroxyhexanoyl-[acyl-carrier protein] <=> trans-Hex-2-enoyl-[acp] + H2O (R04954, EC 4.2.1.59). Catalysed by 3-hydroxyacyl-[acyl-carrier protein] dehydratase / trans-2-decenoyl-[acyl-carrier protein] isomerase: fabA; 3-hydroxyacyl-[acyl-carrier-protein] dehydratase: fabZ.
8) trans-Hex-2-enoyl-[acp] <=> Hexanoyl-[acp]. Hexanoyl-[acp] + NAD+ <=> trans-Hex-2-enoyl-[acp] + NADH + H+ (R04955, EC 1.3.1.9). Catalysed by enoyl-[acyl-carrier protein] reductase / trans-2-enoyl-CoA reductase (NAD+): KSS93_07465.
9) Hexanoyl-[acp] + Malonyl-[acyl-carrier protein] => 3-Oxooctanoyl-[acp]. Hexanoyl-[acp] + Malonyl-[acyl-carrier protein] <=> 3-Oxooctanoyl-[acp] + CO2 + Acyl-carrier protein (R04957, EC 2.3.1.179, 2.3.1.41). Catalysed by 3-oxoacyl-[acyl-carrier-protein] synthase I: fabB; 3-oxoacyl-[acyl-carrier-protein] synthase II: fabF.
10) 3-Oxooctanoyl-[acp] <=> (3R)-3-Hydroxyoctanoyl-[acyl-carrier protein]. (3R)-3-Hydroxyoctanoyl-[acyl-carrier protein] + NADP+ <=> 3-Oxooctanoyl-[acp] + NADPH + H+ (R04536, EC 1.1.1.100). Catalysed by 3-oxoacyl-[acyl-carrier protein] reductase: KSS93_10795, fabG, KSS93_26260.
11) (3R)-3-Hydroxyoctanoyl-[acyl-carrier protein] <=> trans-Oct-2-enoyl-[acp]. (3R)-3-Hydroxyoctanoyl-[acyl-carrier protein] <=> trans-Oct-2-enoyl-[acp] + H2O (R04537, EC 4.2.1.59). Catalysed by 3-hydroxyacyl-[acyl-carrier protein] dehydratase / trans-2-decenoyl-[acyl-carrier protein] isomerase: fabA; 3-hydroxyacyl-[acyl-carrier-protein] dehydratase: fabZ.
12) trans-Oct-2-enoyl-[acp] <=> Octanoyl-[acp]. Octanoyl-[acp] + NAD+ <=> trans-Oct-2-enoyl-[acp] + NADH + H+ (R04958, EC 1.3.1.9). Catalysed by enoyl-[acyl-carrier protein] reductase / trans-2-enoyl-CoA reductase (NAD+): KSS93_07465.
13) Octanoyl-[acp] + Malonyl-[acyl-carrier protein] => 3-Oxodecanoyl-[acp]. Octanoyl-[acp] + Malonyl-[acyl-carrier protein] <=> 3-Oxodecanoyl-[acp] + CO2 + Acyl-carrier protein (R04960, EC 2.3.1.179, 2.3.1.41). Catalysed by 3-oxoacyl-[acyl-carrier-protein] synthase I: fabB; 3-oxoacyl-[acyl-carrier-protein] synthase II: fabF.
14) 3-Oxodecanoyl-[acp] <=> (3R)-3-Hydroxydecanoyl-[acyl-carrier protein]. (3R)-3-Hydroxydecanoyl-[acyl-carrier protein] + NADP+ <=> 3-Oxodecanoyl-[acp] + NADPH (R04534, EC 1.1.1.100). Catalysed by 3-oxoacyl-[acyl-carrier protein] reductase: KSS93_10795, fabG, KSS93_26260.
15) (3R)-3-Hydroxydecanoyl-[acyl-carrier protein] <=> trans-Dec-2-enoyl-[acp]. (3R)-3-Hydroxydecanoyl-[acyl-carrier protein] <=> trans-Dec-2-enoyl-[acp] + H2O (R04535, EC 4.2.1.59). Catalysed by 3-hydroxyacyl-[acyl-carrier protein] dehydratase / trans-2-decenoyl-[acyl-carrier protein] isomerase: fabA; 3-hydroxyacyl-[acyl-carrier-protein] dehydratase: fabZ.
16) trans-Dec-2-enoyl-[acp] <=> Decanoyl-[acp]. Decanoyl-[acp] + NAD+ <=> trans-Dec-2-enoyl-[acp] + NADH + H+ (R04961, EC 1.3.1.9). Catalysed by enoyl-[acyl-carrier protein] reductase / trans-2-enoyl-CoA reductase (NAD+): KSS93_07465.
17) Decanoyl-[acp] + Malonyl-[acyl-carrier protein] => 3-Oxododecanoyl-[acp]. Decanoyl-[acp] + Malonyl-[acyl-carrier protein] <=> 3-Oxododecanoyl-[acp] + CO2 + Acyl-carrier protein (R04963, EC 2.3.1.179, 2.3.1.41). Catalysed by 3-oxoacyl-[acyl-carrier-protein] synthase I: fabB; 3-oxoacyl-[acyl-carrier-protein] synthase II: fabF.
18) 3-Oxododecanoyl-[acp] <=> (3R)-3-Hydroxydodecanoyl-[acyl-carrier protein]. (3R)-3-Hydroxydodecanoyl-[acyl-carrier protein] + NADP+ <=> 3-Oxododecanoyl-[acp] + NADPH + H+ (R04964, EC 1.1.1.100). Catalysed by 3-oxoacyl-[acyl-carrier protein] reductase: KSS93_10795, fabG, KSS93_26260.
19) (3R)-3-Hydroxydodecanoyl-[acyl-carrier protein] <=> trans-Dodec-2-enoyl-[acp]. (3R)-3-Hydroxydodecanoyl-[acyl-carrier protein] <=> trans-Dodec-2-enoyl-[acp] + H2O (R04965, EC 4.2.1.59). Catalysed by 3-hydroxyacyl-[acyl-carrier protein] dehydratase / trans-2-decenoyl-[acyl-carrier protein] isomerase: fabA; 3-hydroxyacyl-[acyl-carrier-protein] dehydratase: fabZ.
20) trans-Dodec-2-enoyl-[acp] <=> Dodecanoyl-[acyl-carrier protein]. Dodecanoyl-[acyl-carrier protein] + NAD+ <=> trans-Dodec-2-enoyl-[acp] + NADH + H+ (R04724, EC 1.3.1.9). Catalysed by enoyl-[acyl-carrier protein] reductase / trans-2-enoyl-CoA reductase (NAD+): KSS93_07465.
21) Dodecanoyl-[acyl-carrier protein] + Malonyl-[acyl-carrier protein] => 3-Oxotetradecanoyl-[acp]. Dodecanoyl-[acyl-carrier protein] + Malonyl-[acyl-carrier protein] <=> 3-Oxotetradecanoyl-[acp] + CO2 + Acyl-carrier protein (R04726, EC 2.3.1.179, 2.3.1.41). Catalysed by 3-oxoacyl-[acyl-carrier-protein] synthase I: fabB; 3-oxoacyl-[acyl-carrier-protein] synthase II: fabF.
22) 3-Oxotetradecanoyl-[acp] <=> (3R)-3-Hydroxytetradecanoyl-[acyl-carrier protein]. (3R)-3-Hydroxytetradecanoyl-[acyl-carrier protein] + NADP+ <=> 3-Oxotetradecanoyl-[acp] + NADPH + H+ (R04566, EC 1.1.1.100). Catalysed by 3-oxoacyl-[acyl-carrier protein] reductase: KSS93_10795, fabG, KSS93_26260.
23) (3R)-3-Hydroxytetradecanoyl-[acyl-carrier protein] <=> trans-Tetradec-2-enoyl-[acp]. (3R)-3-Hydroxytetradecanoyl-[acyl-carrier protein] <=> trans-Tetradec-2-enoyl-[acp] + H2O (R04568, EC 4.2.1.59). Catalysed by 3-hydroxyacyl-[acyl-carrier protein] dehydratase / trans-2-decenoyl-[acyl-carrier protein] isomerase: fabA; 3-hydroxyacyl-[acyl-carrier-protein] dehydratase: fabZ.
24) trans-Tetradec-2-enoyl-[acp] <=> Tetradecanoyl-[acp]. Tetradecanoyl-[acp] + NAD+ <=> trans-Tetradec-2-enoyl-[acp] + NADH + H+ (R04966, EC 1.3.1.9). Catalysed by enoyl-[acyl-carrier protein] reductase / trans-2-enoyl-CoA reductase (NAD+): KSS93_07465.
25) Tetradecanoyl-[acp] + Malonyl-[acyl-carrier protein] => 3-Oxohexadecanoyl-[acp]. Tetradecanoyl-[acp] + Malonyl-[acyl-carrier protein] <=> 3-Oxohexadecanoyl-[acp] + CO2 + Acyl-carrier protein (R04968, EC 2.3.1.179, 2.3.1.41). Catalysed by 3-oxoacyl-[acyl-carrier-protein] synthase I: fabB; 3-oxoacyl-[acyl-carrier-protein] synthase II: fabF.
26) 3-Oxohexadecanoyl-[acp] <=> (3R)-3-Hydroxypalmitoyl-[acyl-carrier protein]. (3R)-3-Hydroxypalmitoyl-[acyl-carrier protein] + NADP+ <=> 3-Oxohexadecanoyl-[acp] + NADPH + H+ (R04543, EC 1.1.1.100). Catalysed by 3-oxoacyl-[acyl-carrier protein] reductase: KSS93_10795, fabG, KSS93_26260.
27) (3R)-3-Hydroxypalmitoyl-[acyl-carrier protein] <=> trans-Hexadec-2-enoyl-[acp]. (3R)-3-Hydroxypalmitoyl-[acyl-carrier protein] <=> trans-Hexadec-2-enoyl-[acp] + H2O (R04544, EC 4.2.1.59). Catalysed by 3-hydroxyacyl-[acyl-carrier protein] dehydratase / trans-2-decenoyl-[acyl-carrier protein] isomerase: fabA; 3-hydroxyacyl-[acyl-carrier-protein] dehydratase: fabZ.
28) trans-Hexadec-2-enoyl-[acp] <=> Hexadecanoyl-[acp]. Hexadecanoyl-[acp] + NAD+ <=> trans-Hexadec-2-enoyl-[acp] + NADH + H+ (R04969, EC 1.3.1.9). Catalysed by enoyl-[acyl-carrier protein] reductase / trans-2-enoyl-CoA reductase (NAD+): KSS93_07465.

Fatty acid biosynthesis, initiation (module M00082, complete in this genome):
1) Acetyl-CoA <=> Malonyl-CoA. ATP + Acetyl-CoA + HCO3- <=> ADP + Orthophosphate + Malonyl-CoA (R00742, EC 6.4.1.2). Catalysed by acetyl-CoA carboxylase, biotin carboxylase subunit: accC (KSS93_05030); acetyl-CoA carboxylase carboxyl transferase subunit alpha: KSS93_23425; acetyl-CoA carboxylase carboxyl transferase subunit beta: accD (KSS93_11365); acetyl-CoA carboxylase biotin carboxyl carrier protein: accB (KSS93_05035); acetyl-CoA/propionyl-CoA/long-chain acyl-CoA carboxylase, biotin carboxylase, biotin carboxyl carrier protein: KSS93_13745.
2) Malonyl-CoA => Malonyl-[acyl-carrier protein]. Malonyl-CoA + Acyl-carrier protein <=> CoA + Malonyl-[acyl-carrier protein] (R01626, EC 2.3.1.39). Catalysed by [acyl-carrier-protein] S-malonyltransferase: fabD (KSS93_11140).
3) From the substrate of step 1: Acetyl-CoA => Acetyl-[acyl-carrier protein]. Reaction R01624. No gene is listed for this step.
4) Acetyl-[acyl-carrier protein] + Malonyl-[acyl-carrier protein] => Acetoacetyl-[acp]. Reaction R04355 (fabB, fabF), as in step 1 of module M00083.
Alternative to steps 3-4: Acetyl-CoA + Malonyl-[acyl-carrier protein] => Acetoacetyl-[acp]. Acetyl-CoA + Malonyl-[acyl-carrier protein] <=> Acetoacetyl-[acp] + CoA + CO2 (R10707, EC 2.3.1.180). Catalysed by 3-oxoacyl-[acyl-carrier-protein] synthase III: KSS93_16855, KSS93_21780.

Further reactions:
Hexadecanoic acid => Palmitoyl-CoA. ATP + Hexadecanoic acid + CoA <=> AMP + Palmitoyl-CoA + Diphosphate (R01280, EC 6.2.1.3). Catalysed by long-chain-fatty-acid---CoA ligase: fadD1 (KSS93_22475), fadD2 (KSS93_22480).
Acyl-[acyl-carrier protein] + Malonyl-[acyl-carrier protein] => 3-Oxoacyl-[acyl-carrier protein]. Acyl-[acyl-carrier protein] + Malonyl-[acyl-carrier protein] <=> 3-Oxoacyl-[acyl-carrier protein] + CO2 + Acyl-carrier protein (R02768, EC 2.3.1.179, 2.3.1.41). Catalysed by 3-oxoacyl-[acyl-carrier-protein] synthase I: fabB; 3-oxoacyl-[acyl-carrier-protein] synthase II: fabF.
3-Oxoacyl-[acyl-carrier protein] <=> (3R)-3-Hydroxyacyl-[acyl-carrier protein]. (3R)-3-Hydroxyacyl-[acyl-carrier protein] + NADP+ <=> 3-Oxoacyl-[acyl-carrier protein] + NADPH + H+ (R02767, EC 1.1.1.100). Catalysed by 3-oxoacyl-[acyl-carrier protein] reductase: KSS93_10795, fabG, KSS93_26260.
(3R)-3-Hydroxyacyl-[acyl-carrier protein] <=> trans-2,3-Dehydroacyl-[acyl-carrier protein]. (3R)-3-Hydroxyacyl-[acyl-carrier protein] <=> trans-2,3-Dehydroacyl-[acyl-carrier protein] + H2O (R10208, EC 4.2.1.59). Catalysed by 3-hydroxyacyl-[acyl-carrier protein] dehydratase / trans-2-decenoyl-[acyl-carrier protein] isomerase: fabA; 3-hydroxyacyl-[acyl-carrier-protein] dehydratase: fabZ.
trans-2,3-Dehydroacyl-[acyl-carrier protein] <=> Acyl-[acyl-carrier protein]. Acyl-[acyl-carrier protein] + NAD+ <=> trans-2,3-Dehydroacyl-[acyl-carrier protein] + NADH + H+ (R01403, EC 1.3.1.9). Catalysed by enoyl-[acyl-carrier protein] reductase / trans-2-enoyl-CoA reductase (NAD+): KSS93_07465.
Hexadecanoyl-[acp] + Malonyl-[acyl-carrier protein] => 3-Oxostearoyl-[acp]. Hexadecanoyl-[acp] + Malonyl-[acyl-carrier protein] <=> 3-Oxostearoyl-[acp] + Acyl-carrier protein + CO2 (R07762, EC 2.3.1.179, 2.3.1.41). Catalysed by 3-oxoacyl-[acyl-carrier-protein] synthase I: fabB; 3-oxoacyl-[acyl-carrier-protein] synthase II: fabF.
3-Oxostearoyl-[acp] <=> (3R)-3-Hydroxyoctadecanoyl-[acyl-carrier protein]. 3-Oxostearoyl-[acp] + NADPH + H+ <=> (3R)-3-Hydroxyoctadecanoyl-[acyl-carrier protein] + NADP+ (R07763, EC 1.1.1.100). Catalysed by 3-oxoacyl-[acyl-carrier protein] reductase: KSS93_10795, fabG, KSS93_26260.
(3R)-3-Hydroxyoctadecanoyl-[acyl-carrier protein] <=> (2E)-Octadecenoyl-[acp]. (3R)-3-Hydroxyoctadecanoyl-[acyl-carrier protein] <=> (2E)-Octadecenoyl-[acp] + H2O (R07764, EC 2.3.1.-, 4.2.1.-). Catalysed by 3-hydroxyacyl-[acyl-carrier-protein] dehydratase: fabZ.
trans-Dec-2-enoyl-[acp] <=> cis-Dec-3-enoyl-[acp] (R07639, EC 5.3.3.14). Catalysed by 3-hydroxyacyl-[acyl-carrier protein] dehydratase / trans-2-decenoyl-[acyl-carrier protein] isomerase: fabA.
Long-chain fatty acid => Long-chain acyl-CoA. ATP + Long-chain fatty acid + CoA <=> AMP + Diphosphate + Long-chain acyl-CoA (R00390, EC 6.2.1.3). Catalysed by long-chain-fatty-acid---CoA ligase: fadD1, fadD2.

Other genes on the map:
acpP (KSS93_11150): acyl carrier protein [K02078]
acpP (KSS93_12695): acyl carrier protein [K02078]
KSS93_12700: hypothetical protein [K02078]

Modules complete in this genome:
beta-Oxidation, acyl-CoA synthesis (M00086)
Fatty acid biosynthesis, initiation (M00082)
Fatty acid biosynthesis, elongation (M00083)
